Lipoic acid metabolism - Flavobacterium ammoniigenes
KEGG pathway fan00785
Organism: Flavobacterium ammoniigenes (Prokaryotes > Bacteria > Bacteroidota > Flavobacterium)
The steps and any description are KEGG's general ones. This genome's genes are matched to them by orthology.
Class: Metabolism > Metabolism of cofactors and vitamins

## Pyruvate oxidation, pyruvate => acetyl-CoA (module M00307, complete in this genome)
1) Pyruvate + Thiamin diphosphate => 2-(alpha-Hydroxyethyl)thiamine diphosphate. Pyruvate + Thiamin diphosphate <=> 2-(alpha-Hydroxyethyl)thiamine diphosphate + CO2 (R00014, EC 1.2.4.1). Catalysed by pyruvate dehydrogenase E1 component subunit alpha: pdhA (GENT5_09080); pyruvate dehydrogenase E1 component subunit beta: pdhB (GENT5_08520).
2) 2-(alpha-Hydroxyethyl)thiamine diphosphate + Enzyme N6-(lipoyl)lysine <=> [Dihydrolipoyllysine-residue acetyltransferase] S-acetyldihydrolipoyllysine + Thiamin diphosphate (R03270, EC 1.2.4.1). Catalysed by pyruvate dehydrogenase E1 component subunit alpha: pdhA; pyruvate dehydrogenase E1 component subunit beta: pdhB.
3) [Dihydrolipoyllysine-residue acetyltransferase] S-acetyldihydrolipoyllysine => Acetyl-CoA + Enzyme N6-(dihydrolipoyl)lysine. Acetyl-CoA + Enzyme N6-(dihydrolipoyl)lysine <=> CoA + [Dihydrolipoyllysine-residue acetyltransferase] S-acetyldihydrolipoyllysine (R02569, EC 2.3.1.12). Catalysed by pyruvate dehydrogenase E2 component (dihydrolipoyllysine-residue acetyltransferase): pdhC (GENT5_09070).
  Alternative to steps 1-3: Pyruvate => Acetyl-CoA. Pyruvate + CoA + NAD+ <=> Acetyl-CoA + CO2 + NADH + H+ (R00209, EC 1.2.1.104). Catalysed by pyruvate dehydrogenase E1 component subunit alpha: pdhA; pyruvate dehydrogenase E1 component subunit beta: pdhB; dihydrolipoyl dehydrogenase: lpdA1 (GENT5_14510), lpdA2 (GENT5_18340); pyruvate dehydrogenase E2 component (dihydrolipoyllysine-residue acetyltransferase): pdhC.
4) Enzyme N6-(dihydrolipoyl)lysine <=> Enzyme N6-(lipoyl)lysine. Enzyme N6-(dihydrolipoyl)lysine + NAD+ <=> Enzyme N6-(lipoyl)lysine + NADH + H+ (R07618, EC 1.8.1.4). Catalysed by dihydrolipoyl dehydrogenase: lpdA1, lpdA2.

## Lipoic acid biosynthesis, plants and bacteria, octanoyl-ACP => dihydrolipoyl-E2/H (module M00881, complete in this genome)
1) Octanoyl-[acp] => [Lipoyl-carrier protein E2]-N6-octanoyl-L-lysine. Octanoyl-[acp] + Lipoyl-carrier protein E2 <=> [Lipoyl-carrier protein E2]-N6-octanoyl-L-lysine + Acyl-carrier protein (R12427, EC 2.3.1.181). Catalysed by lipoyl(octanoyl) transferase: lipB (GENT5_00450).
2) [Lipoyl-carrier protein E2]-N6-octanoyl-L-lysine => Enzyme N6-(dihydrolipoyl)lysine. [Lipoyl-carrier protein E2]-N6-octanoyl-L-lysine + [Fe-S] cluster scaffold protein carrying a [4Fe-4S]2+ cluster + 2 S-Adenosyl-L-methionine + 2 Reduced [2Fe-2S] ferredoxin + 8 H+ <=> Enzyme N6-(dihydrolipoyl)lysine + [Fe-S] cluster scaffold protein + 2 Hydrogen sulfide + 4 Fe2+ + 2 L-Methionine + 2 5'-Deoxyadenosine + 2 Oxidized [2Fe-2S] ferredoxin (R12423, EC 2.8.1.8). Catalysed by lipoyl synthase: lipA (GENT5_10810).
3) From the substrate of step 1: Octanoyl-[acp] => [Glycine cleavage system H]-N6-octanoyl-L-lysine. Octanoyl-[acp] + Glycine cleavage system H <=> [Glycine cleavage system H]-N6-octanoyl-L-lysine + Acyl-carrier protein (R12428, EC 2.3.1.181). Catalysed by lipoyl(octanoyl) transferase: lipB.
4) [Glycine cleavage system H]-N6-octanoyl-L-lysine => Dihydrolipoylprotein. [Glycine cleavage system H]-N6-octanoyl-L-lysine + [Fe-S] cluster scaffold protein carrying a [4Fe-4S]2+ cluster + 2 S-Adenosyl-L-methionine + 2 Reduced [2Fe-2S] ferredoxin + 8 H+ <=> Dihydrolipoylprotein + [Fe-S] cluster scaffold protein + 2 Hydrogen sulfide + 4 Fe2+ + 2 L-Methionine + 2 5'-Deoxyadenosine + 2 Oxidized [2Fe-2S] ferredoxin (R12424, EC 2.8.1.8). Catalysed by lipoyl synthase: lipA.

## Glycine cleavage system (module M00621, complete in this genome)
1) Glycine + Lipoylprotein <=> [Protein]-S8-aminomethyldihydrolipoyllysine + CO2 (R03425, EC 1.4.4.2). Catalysed by glycine cleavage system P protein (glycine dehydrogenase): gcvP (GENT5_09430).
2) [Protein]-S8-aminomethyldihydrolipoyllysine + Tetrahydrofolate <=> Dihydrolipoylprotein + 5,10-Methylenetetrahydrofolate + Ammonia (R04125, EC 2.1.2.10). Catalysed by glycine cleavage system T protein (aminomethyltransferase): gcvT (GENT5_13820).
3) Dihydrolipoylprotein <=> Lipoylprotein. Dihydrolipoylprotein + NAD+ <=> Lipoylprotein + NADH + H+ (R03815, EC 1.8.1.4). Catalysed by dihydrolipoyl dehydrogenase: lpdA1, lpdA2.
4) From the substrate of step 2: Glycine + Tetrahydrofolate => Ammonia + 5,10-Methylenetetrahydrofolate. Glycine + Tetrahydrofolate + NAD+ <=> 5,10-Methylenetetrahydrofolate + Ammonia + CO2 + NADH + H+ (R01221, EC 1.4.1.27). Catalysed by glycine cleavage system P protein (glycine dehydrogenase): gcvP; dihydrolipoyl dehydrogenase: lpdA1, lpdA2; glycine cleavage system T protein (aminomethyltransferase): gcvT; glycine cleavage system H protein: gcvH (GENT5_02380).

## Further reactions
  2-Oxoglutarate + Thiamin diphosphate => 3-Carboxy-1-hydroxypropyl-ThPP. 2-Oxoglutarate + Thiamin diphosphate <=> 3-Carboxy-1-hydroxypropyl-ThPP + CO2 (R00621, EC 1.2.4.2). Catalysed by 2-oxoglutarate dehydrogenase E1 component: sucA (GENT5_07340).
  3-Carboxy-1-hydroxypropyl-ThPP + Enzyme N6-(lipoyl)lysine <=> [Dihydrolipoyllysine-residue succinyltransferase] S-succinyldihydrolipoyllysine + Thiamin diphosphate (R03316, EC 1.2.4.2). Catalysed by 2-oxoglutarate dehydrogenase E1 component: sucA.
  [Dihydrolipoyllysine-residue succinyltransferase] S-glutaryldihydrolipoyllysine => Enzyme N6-(dihydrolipoyl)lysine + Glutaryl-CoA. Glutaryl-CoA + Enzyme N6-(dihydrolipoyl)lysine <=> CoA + [Dihydrolipoyllysine-residue succinyltransferase] S-glutaryldihydrolipoyllysine (R02571, EC 2.3.1.61). Catalysed by 2-oxoglutarate dehydrogenase E2 component (dihydrolipoamide succinyltransferase): sucB (GENT5_07350), bfmBB (GENT5_12180).
  [Dihydrolipoyllysine-residue succinyltransferase] S-succinyldihydrolipoyllysine => Succinyl-CoA + Enzyme N6-(dihydrolipoyl)lysine. Succinyl-CoA + Enzyme N6-(dihydrolipoyl)lysine <=> CoA + [Dihydrolipoyllysine-residue succinyltransferase] S-succinyldihydrolipoyllysine (R02570, EC 2.3.1.61). Catalysed by 2-oxoglutarate dehydrogenase E2 component (dihydrolipoamide succinyltransferase): sucB, bfmBB.

## Modules complete in this genome
  Glycine cleavage system (M00621)
  Pyruvate oxidation, pyruvate => acetyl-CoA (M00307)
  Lipoic acid biosynthesis, plants and bacteria, octanoyl-ACP => dihydrolipoyl-E2/H (M00881)
